Protein translocation > endoplasmic reticulum > co-translational insertion system > Sec61 subcomplex > subunit alpha
Beta vulgaris, MapMan bin assignment (PLAZA 5.0)

Identifier: 23.3.1.3.1
Parent bin: Protein translocation > endoplasmic reticulum > co-translational insertion system > Sec61 subcomplex

Genes assigned to this bin (3):
- EL10Ac4g08373
- EL10Ac8g20556
- EL10Ac9g22214
